Phosphatidylethanolamine biosynthesis in Seriola dumerili

Class: Phospholipid metabolism. Proteins placed by automatic annotation (unreviewed entries).

Sub-pathway: phosphatidylethanolamine from CDP-diacylglycerol
Step 2 of 2: phosphatidylserine decarboxylase (EC 4.1.1.65). Genes: PISD (A0A3B4VJ39)
  a 1,2-diacyl-sn-glycero-3-phospho-L-serine + H(+) = a 1,2-diacyl-sn-glycero-3-phosphoethanolamine + CO2 [RHEA:20828]

Not placed at a step:
Other members. Genes: ENSSDUG00000001820.1 (A0A3B4T8S7), ENSSDUG00000011799.1 (A0A3B4UES6)
